Organism: Lentzea waywayandensis. Proteins placed by automatic annotation (unreviewed entries).

Other members. Genes: SAMN04488564_103246 (A0A1I6DWU1)

Pathway: UMP biosynthesis via salvage pathway (pyrimidine metabolism) in Lentzea waywayandensis.
